Organism: Cicer arietinum ICC4958
Source: Carietinum_icc4958Cyc enzyme list, placed on PMN pathways by enzyme name (computationally predicted pathway/genome database)

Reaction steps:
1. thiamine + ATP => H+ + thiamine diphosphate + AMP (EC 2.7.6.2)
   enzyme: thiamine pyrophosphokinase, encoded by Ca_00056, Ca_29652, Ca_05416

Genes (3): Ca_00056, Ca_29652, Ca_05416

The pathway described above is: thiamine salvage III

Identifier: PWY-6898
Synonyms: thiamin salvage III
Pathway class: Thiamine Diphosphate Salvage
Evidence in the reference record: computational
